Organism: Thermoactinomyces vulgaris 2H, genome GCF_005886755.1 (Bacilli); 2 of 6 orthologous groups of one pathway present.

- PpsA, Phosphoenolpyruvate synthase/pyruvate phosphate dikinase (COG0574; EC 2.7.9.1;EC 2.7.9.2): FA954_RS04115 (WP_037995643.1, 874 aa), FA954_RS05285 (WP_062843193.1, 866 aa), FA954_RS10145 (WP_231564562.1, 884 aa)
  pyruvate + phosphate + ATP = phosphoenolpyruvate + AMP + diphosphate + H(+); pyruvate + ATP + H2O = phosphoenolpyruvate + AMP + phosphate + 2 H(+)
- PckA, Phosphoenolpyruvate carboxykinase, ATP-dependent (COG1866; EC 4.1.1.49): FA954_RS03330 (WP_138614860.1, 525 aa)
  oxaloacetate + ATP = phosphoenolpyruvate + ADP + CO2
Not found in this genome: PckG (COG1274), Fbp (COG0158), FbpC (COG3855), SuhB (COG0483)

Pathway or system: Gluconeogenesis.
